Redox homeostasis > thiol-based redox regulation > thioredoxin activities > Y-type thioredoxin
Magnolia biondii, MapMan bin assignment (PLAZA 5.0)

Identifier: 10.4.3.6
Parent bin: Redox homeostasis > thiol-based redox regulation > thioredoxin activities

Genes assigned to this bin (1):
- MBI09_g13284_MAGBIO
